Cytoskeleton organisation > endoplasmic reticulum-cytoskeleton-plasma membrane interface
Brachypodium distachyon, MapMan bin assignment (PLAZA 5.0)

Identifier: 20.7
Parent bin: Cytoskeleton organisation
Child terms with annotated genes: Cytoskeleton organisation > endoplasmic reticulum-cytoskeleton-plasma membrane interface > contact site protein (VAP27) (10); Cytoskeleton organisation > endoplasmic reticulum-cytoskeleton-plasma membrane interface > actin-binding protein (NET3) (1)

Cytoskeleton organisation > endoplasmic reticulum-cytoskeleton-plasma membrane interface > contact site protein (VAP27) (10):
LOC100842157, LOC100828092, LOC100843224, LOC100821088, LOC100841035, LOC100832149, LOC100840333, LOC100821628, LOC100839057, LOC100829658

Cytoskeleton organisation > endoplasmic reticulum-cytoskeleton-plasma membrane interface > actin-binding protein (NET3) (1):
LOC100840595
